Selenocysteinyl-tRNA(Sec) biosynthesis in Bifidobacterium [indicum] DSM 20214 = LMG 11587

Class: Aminoacyl-tRNA biosynthesis. Proteins placed by automatic annotation (unreviewed entries).

Sub-pathway: L-seryl-tRNA(Sec) from L-serine and tRNA(Sec)
Step 1 of 1: serine--tRNA ligase (EC 6.1.1.11). Genes: serS (BINDI_1044, A0A087VVC5)
  tRNA(Sec) + L-serine + ATP = L-seryl-tRNA(Sec) + AMP + diphosphate + H(+) [RHEA:42580]
  tRNA(Ser) + L-serine + ATP = L-seryl-tRNA(Ser) + AMP + diphosphate + H(+) [RHEA:12292]
